Organism: Mus musculus (translated from human by orthology)
Evidence: text mining, prediction, high-throughput screens or automatic expansion of pathway diagrams; not curated as such by hand

Text-mined or predicted regulation:
- Transcription factors without a cited paper, each regulates transcription of [this gene product]: Ctcf, E2f1, Egr1, Ets1, Fos, Foxa1, Tfap2c, Znf263 [PAZAR, DoRothEA confidence D]

Target: Muc19
Identifier: Q6JHY2
Protein name: Submandibular gland protein C